A KEGG organism pathway
Organism: Buteo buteo (common buzzard) (Eukaryotes > Animals > Birds > Accipitriformes)
The steps and any description are KEGG's general ones. This genome's genes are matched to them by orthology.
Only part of this genome's gene assignments is listed here.

## Genes
  FUT8 (142032349): alpha-(1,6)-fucosyltransferase isoform X1 [K00717; EC 2.4.1.68]
  ST3GAL1 (142029323): CMP-N-acetylneuraminate-beta-galactosamide- alpha-2,3-sialyltransferase 1 [K00780; EC 2.4.3.2, 2.4.3.4]
  ST3GAL3 (142036140): CMP-N-acetylneuraminate-beta-1,4-galactoside alpha-2,3-sialyltransferase isoform X1 [K00781; EC 2.4.3.6]
  CHST1 (142032462): keratan sulfate 6-sulfotransferase 1 [K01022; EC 2.8.2.21]
  ST3GAL2 (142036795): CMP-N-acetylneuraminate-beta-galactosamide- alpha-2,3-sialyltransferase 2 [K03368; EC 2.4.3.2, 2.4.3.4]
  CHST2 (142032736): carbohydrate 6-sulfotransferase 2 [K04745; EC 2.8.2.-]
  142036217: carbohydrate 6-sulfotransferase 4 [K04746; EC 2.8.2.-]
  B4GALT1 (142027439): beta-1,4-galactosyltransferase 1 [K07966; EC 2.4.1.22, 2.4.1.90, 2.4.1.38, 2.4.1.-]
  B4GALT2 (142036144): beta-1,4-galactosyltransferase 2 [K07967; EC 2.4.1.22, 2.4.1.90, 2.4.1.38, 2.4.1.-]
  142033860: beta-1,4-galactosyltransferase 3 [K07968; EC 2.4.1.90, 2.4.1.38, 2.4.1.-]
  B4GALT3 (142036900): beta-1,4-galactosyltransferase 3 [K07968; EC 2.4.1.90, 2.4.1.38, 2.4.1.-]
  B4GALT4 (142033859): beta-1,4-galactosyltransferase 4 [K07969; EC 2.4.1.90, 2.4.1.275, 2.4.1.-]
  B3GNT7 (142033328): beta-1,3-N-acetylglucosaminyltransferase 7 [K09664; EC 2.4.1.-]
  142036498: carbohydrate 6-sulfotransferase 6 [K09671; EC 2.8.2.-]

This pathway is Glycosaminoglycan biosynthesis - keratan sulfate - Buteo buteo (common buzzard).
KEGG pathway bbut00533
Class: Metabolism > Glycan biosynthesis and metabolism

Keratan sulfate (KS) is a glycosaminoglycan with the basic disaccharide unit of N-acetyllactosamine, Gal(b1-4)GlcNAc(b1-3), with sulfate esters at C-6 of GlcNAc and Gal residues. There are two types of KS distinguished by the protein linkage: type I for N-linked via the N-glycan core structure and type II for O-linked via the O-glycan core 2 structure.
